Riboflavin metabolism in Lelliottia amnigena
Subsystem of Lelliottia_amnigena_S28_bc28__testmultiplegenomes_RAST_fbamodel_SEED_model (TheMEMOLab/SalmonMicrobialGenomeAtlas_SMGA), a genome-scale metabolic model of Lelliottia amnigena. It holds 10 reactions and 9 genes.
The model file names no subsystems; reactions are grouped by the subsystem or pathway that their identifiers have in BiGG, VMH, KEGG or MetaCyc, so a group may be only a fragment of its pathway.

1. D ribulose 5 phosphate formate lyase L 3 4 dihydroxybutan 2 one 4 phosphate forming (rxn05040_c0), EC 4.1.99.12
   D-Ribulose5-phosphate → Formate + H+ + 3-4-dihydroxy-2-butanone4-phosphate  (cytosol_0)
   Genes: Lelliottia_amnigena_S28_bc28__testmultiplegenomes.RAST.CDS.3046

2. 5 amino 6 D ribitylaminouracil butanedionetransferase (rxn03080_c0), EC 2.5.1.78
   4--1-D-Ribitylamino-5-aminouracil + 3-4-dihydroxy-2-butanone4-phosphate → 2 H2O + Phosphate + H+ + 6-7-Dimethyl-8--1-D-ribityllumazine  (cytosol_0)
   Genes: Lelliottia_amnigena_S28_bc28__testmultiplegenomes.RAST.CDS.1356

3. 6 7 Dimethyl 8 1 D ribityllumazine 6 7 dimethyl 8 1 D ribityllumazine 2 3 butanediyltransferase (rxn00048_c0), EC 2.5.1.9
   H+ + 2 6-7-Dimethyl-8--1-D-ribityllumazine → Riboflavin + 4--1-D-Ribitylamino-5-aminouracil  (cytosol_0)
   Genes: Lelliottia_amnigena_S28_bc28__testmultiplegenomes.RAST.CDS.393 or Lelliottia_amnigena_S28_bc28__testmultiplegenomes.RAST.CDS.392

4. ATP:riboflavin 5'-phosphotransferase (rxn00392_c0), EC 2.7.1.26
   ATP + Riboflavin ⇌ ADP + FMN + H+  (cytosol_0)
   Genes: Lelliottia_amnigena_S28_bc28__testmultiplegenomes.RAST.CDS.1637

5. ATP:FMN adenylyltransferase (rxn00122_c0), EC 2.7.7.2
   ATP + FMN → PPi + FAD  (cytosol_0)
   Genes: Lelliottia_amnigena_S28_bc28__testmultiplegenomes.RAST.CDS.1637

6. GTP 7 8 8 9 dihydrolase diphosphate forming (rxn00300_c0), EC 3.5.4.25
   3 H2O + GTP → PPi + Formate + 3 H+ + 2,5-Diamino-6-(5'-phosphoribosylamino)-4-pyrimidineone  (cytosol_0)
   Genes: Lelliottia_amnigena_S28_bc28__testmultiplegenomes.RAST.CDS.4524

7. 2 5 Diamino 6 hydroxy 4 5 phosphoribosylamino pyrimidine 2 aminohydrolase (rxn02475_c0), EC 3.5.4.26
   H2O + H+ + 2,5-Diamino-6-(5'-phosphoribosylamino)-4-pyrimidineone → NH3 + 5-Amino-6--5-phosphoribosylaminouracil  (cytosol_0)
   Genes: Lelliottia_amnigena_S28_bc28__testmultiplegenomes.RAST.CDS.1357

8. 5-amino-6-(5-phosphoribitylamino)uracil:NADP+ 1'-oxidoreductase (rxn02474_c0), EC 1.1.1.193
   NADP + 5-Amino-6--5-phosphoribitylaminouracil ⇌ NADPH + H+ + 5-Amino-6--5-phosphoribosylaminouracil  (cytosol_0)
   Genes: Lelliottia_amnigena_S28_bc28__testmultiplegenomes.RAST.CDS.1357

9. 2,5-diamino-6-ribitylamino-4(3H)-pyrimidinone 5'-phosphate deaminase (rxn10506_c0), EC 3.5.4.-
   H2O + H+ + 2,5-diamino-6-ribitylamino-4(3H)-pyrimidinone 5'-phosphate → NH3 + 5-Amino-6--5-phosphoribitylaminouracil  (cytosol_0)
   Genes: Lelliottia_amnigena_S28_bc28__testmultiplegenomes.RAST.CDS.1357

10. pyrimidine phosphatase (rxn05039_c0), EC 3.1.3.-, 3.1.3.104
   H2O + 5-Amino-6--5-phosphoribitylaminouracil → Phosphate + 4--1-D-Ribitylamino-5-aminouracil  (cytosol_0)
   Genes: Lelliottia_amnigena_S28_bc28__testmultiplegenomes.RAST.CDS.2501 or Lelliottia_amnigena_S28_bc28__testmultiplegenomes.RAST.CDS.890

Genes: Lelliottia_amnigena_S28_bc28__testmultiplegenomes.RAST.CDS.3046, Lelliottia_amnigena_S28_bc28__testmultiplegenomes.RAST.CDS.1637, Lelliottia_amnigena_S28_bc28__testmultiplegenomes.RAST.CDS.4524, Lelliottia_amnigena_S28_bc28__testmultiplegenomes.RAST.CDS.2501, Lelliottia_amnigena_S28_bc28__testmultiplegenomes.RAST.CDS.890, Lelliottia_amnigena_S28_bc28__testmultiplegenomes.RAST.CDS.1356, Lelliottia_amnigena_S28_bc28__testmultiplegenomes.RAST.CDS.393, Lelliottia_amnigena_S28_bc28__testmultiplegenomes.RAST.CDS.392, Lelliottia_amnigena_S28_bc28__testmultiplegenomes.RAST.CDS.1357